Transport in Pseudomonas chlororaphis
Subsystem of Pseudomonas chlororaphis (jmcamza/biotech-strains-gems), a genome-scale metabolic model of Pseudomonas chlororaphis. It holds 86 reactions and 94 genes.
The model file names no subsystems; reactions are grouped by the subsystem or pathway that their identifiers have in BiGG, VMH, KEGG or MetaCyc, so a group may be only a fragment of its pathway.

1. 2 Phosphoglycolate transport inout via proton symport (2PGLYCt6)
   H+ [extracellular space] + 2-Phosphoglycolate [extracellular space] ⇌ 2-Phosphoglycolate [cytosol] + H+ [cytosol]

2. N-Acetyl-D-glucosamine transport via PEP:Pyr PTS (ACGApts)
   Phosphoenolpyruvate [cytosol] + N-Acetyl-D-glucosamine [extracellular space] → N-Acetyl-D-glucosamine 6-phosphate [cytosol] + Pyruvate [cytosol]
   Genes: WP_009046999.1 and WP_016704812.1 and WP_038630668.1

3. Adenosine transport in via proton symport (ADNt2)
   Adenosine [extracellular space] + H+ [extracellular space] → Adenosine [cytosol] + H+ [cytosol]
   Genes: WP_009046562.1

4. L-arabinose transport via ABC system (ARBabc), EC 3.6.3.17
   ATP [cytosol] + H2O [cytosol] + L-Arabinose [extracellular space] → ADP [cytosol] + L-Arabinose [cytosol] + H+ [cytosol] + Phosphate [cytosol]
   Genes: WP_038634461.1 and WP_038634463.1 and WP_038634466.1

5. L aspartate reversible transport via proton symport (ASPt2r)
   L-Aspartate [extracellular space] + H+ [extracellular space] ⇌ L-Aspartate [cytosol] + H+ [cytosol]
   Genes: WP_007924276.1

6. Beta Alanine transport in via proton symport (BALAt2r)
   Beta-Alanine [extracellular space] + H+ [extracellular space] → Beta-Alanine [cytosol] + H+ [cytosol]
   Genes: WP_038636428.1

7. Calcium efflux  via ABC system (CA2abc1), EC 3.6.3, 3.6.3.8
   ATP [cytosol] + Calcium [cytosol] + H2O [cytosol] → ADP [cytosol] + H+ [cytosol] + Phosphate [cytosol] + Calcium [extracellular space]
   Genes: WP_080710541.1

8. Cadmium transport out via ABC system (CD2abc1), EC 3.6.3.46
   ATP [cytosol] + Cadmium [cytosol] + H2O [cytosol] → ADP [cytosol] + H+ [cytosol] + Phosphate [cytosol] + Cadmium [extracellular space]
   Genes: WP_038636608.1

9. Cadminum transport out via antiport (CD2t4)
   Cadmium [cytosol] + H+ [extracellular space] + Potassium [extracellular space] → H+ [cytosol] + Potassium [cytosol] + Cadmium [extracellular space]
   Genes: WP_028684166.1

10. Citrate transport in via Ni complex (CITt12)
   Citrate [extracellular space] + H+ [extracellular space] + Nickel [extracellular space] → Citrate [cytosol] + H+ [cytosol] + Nickel [cytosol]

11. Cobalt (Co+2) transport via diffusion (extracellular to cytoplasm) (COBALTt5)
   Co2+ [cytosol] ⇌ Co2+ [extracellular space]
   Genes: WP_009047875.1

12. Cytosine transport in via proton symport (CSNt2)
   Cytosine [extracellular space] + H+ [extracellular space] → Cytosine [cytosol] + H+ [cytosol]
   Genes: WP_009046562.1 or WP_038636416.1

13. Copper export via ATPase (Cut1), EC 3.6.3.4
   ATP [cytosol] + Cu2+ [cytosol] + H2O [cytosol] → ADP [cytosol] + H+ [cytosol] + Phosphate [cytosol] + Cu2+ [extracellular space]
   Genes: WP_009049020.1 or WP_038630525.1 or WP_038632194.1

14. D-alanine transport via proton symport (DALAt2r)
   D-Alanine [extracellular space] + H+ [extracellular space] ⇌ D-Alanine [cytosol] + H+ [cytosol]
   Genes: WP_016704014.1

15. Dihydroxyacetone transport via facilitated diffusion (DHAt)
   Dihydroxyacetone [extracellular space] ⇌ Dihydroxyacetone [cytosol]

16. Ethanolamine transport inout via proton symport (ETHAt6)
   Ethanolamine [extracellular space] + H+ [extracellular space] → Ethanolamine [cytosol] + H+ [cytosol]
   Genes: WP_038583509.1

17. Iron (II) transport via ABC system (FE2abc)
   ATP [cytosol] + H2O [cytosol] + Fe2+ [extracellular space] → ADP [cytosol] + Fe2+ [cytosol] + H+ [cytosol] + Phosphate [cytosol]
   Genes: WP_016704167.1 or (WP_009046694.1 and WP_009050559.1 and WP_038630466.1)

18. Iron (III) transport via ABC system (FE3abc), EC 3.6.3.30
   ATP [cytosol] + H2O [cytosol] + Fe3+ [extracellular space] → ADP [cytosol] + Fe3+ [cytosol] + H+ [cytosol] + Phosphate [cytosol]
   Genes: WP_016704167.1

19. Ferric iron uptake, plasma membrane (FE3t)
   Fe3+ [extracellular space] → Fe3+ [cytosol]
   Genes: WP_038632766.1 and WP_038632767.1 and WP_038635962.1

20. Iron  III  dicitrate transport via ABC system (FEDCabc)
   ATP [cytosol] + H2O [cytosol] + 2 Citrate [extracellular space] + Fe3+ [extracellular space] → ADP [cytosol] + 2 Citrate [cytosol] + Fe3+ [cytosol] + H+ [cytosol] + Phosphate [cytosol]
   Genes: WP_009049135.1 and WP_038632590.1 and WP_038632592.1

21. D-fructose transport via PEP:Pyr PTS (FRUpts)
   Phosphoenolpyruvate [cytosol] + D-Fructose [extracellular space] → D-Fructose 1-phosphate [cytosol] + Pyruvate [cytosol]
   Genes: WP_038630593.1 and WP_038630594.1

22. Fumarate reversible transport via symport (FUMt2r)
   Fumarate [extracellular space] + H+ [extracellular space] ⇌ Fumarate [cytosol] + H+ [cytosol]
   Genes: WP_016702814.1

23. D-galactose transport via ABC system (GALabc), EC 3.6.3.17
   ATP [cytosol] + H2O [cytosol] + D-Galactose [extracellular space] → ADP [cytosol] + D-Galactose [cytosol] + H+ [cytosol] + Phosphate [cytosol]
   Genes: WP_009048473.1

24. D-galactonate transport via proton symport, reversible (GALCTNt2r)
   D-Galactonate [extracellular space] + H+ [extracellular space] ⇌ D-Galactonate [cytosol] + H+ [cytosol]
   Genes: WP_038631148.1 or WP_038632208.1

25. Galactarate transport in via proton symport (GALCTRt2)
   H+ [extracellular space] + D Galactarate [extracellular space] → H+ [cytosol] + D Galactarate [cytosol]
   Genes: WP_038630605.1

26. D-galacturonate transport via proton symport, reversible (GALURt2r)
   D-Galacturonate [extracellular space] + H+ [extracellular space] ⇌ D-Galacturonate [cytosol] + H+ [cytosol]
   Genes: WP_009050988.1 or WP_038631451.1 or WP_038632810.1

27. D-gluconate transport via proton symport, reversible (GLCNt2r)
   D-Gluconate [extracellular space] + H+ [extracellular space] ⇌ D-Gluconate [cytosol] + H+ [cytosol]
   Genes: WP_009048633.1

28. D-glucuronate transport via proton symport, reversible (GLCURt2r)
   D-Glucuronate [extracellular space] + H+ [extracellular space] ⇌ D-Glucuronate [cytosol] + H+ [cytosol]
   Genes: WP_009050988.1 or WP_038631451.1 or WP_038632810.1

29. L-glutamine transport via ABC system (GLNabc), EC 3.6.3.21
   ATP [cytosol] + H2O [cytosol] + L-Glutamine [extracellular space] → ADP [cytosol] + L-Glutamine [cytosol] + H+ [cytosol] + Phosphate [cytosol]
   Genes: WP_009046424.1 and WP_028683863.1 and WP_038630355.1 and WP_038630356.1

30. L-glutamate transport via ABC system (GLUabc), EC 3.6.3.21
   ATP [cytosol] + H2O [cytosol] + L-Glutamate [extracellular space] → ADP [cytosol] + L-Glutamate [cytosol] + H+ [cytosol] + Phosphate [cytosol]
   Genes: WP_009046575.1 and WP_009048220.1

31. L glutamate transport via proton symport  reversible (GLUt2r)
   L-Glutamate [extracellular space] + H+ [extracellular space] ⇌ L-Glutamate [cytosol] + H+ [cytosol]
   Genes: WP_007924276.1

32. Na+/glutamate symport (GLUt4)
   L-Glutamate [extracellular space] + Sodium [extracellular space] → L-Glutamate [cytosol] + Sodium [cytosol]
   Genes: WP_038575036.1

33. Glycine transport via ABC system (GLYabcpp)
   ATP [cytosol] + H2O [cytosol] + Glycine [periplasm] → ADP [cytosol] + Glycine [cytosol] + H+ [cytosol] + Phosphate [cytosol]
   Genes: WP_009047106.1 and WP_009047107.1 and WP_025806519.1 and WP_038630656.1

34. Glycine betaine transport via ABC system (GLYBabc)
   ATP [cytosol] + H2O [cytosol] + Glycine betaine [extracellular space] → ADP [cytosol] + Glycine betaine [cytosol] + H+ [cytosol] + Phosphate [cytosol]
   Genes: WP_009046564.1 and WP_009046565.1 and WP_009047763.1

35. Glycine betaine transport via proton symport, reversible (GLYBt2r)
   Glycine betaine [extracellular space] + H+ [extracellular space] ⇌ Glycine betaine [cytosol] + H+ [cytosol]

36. Glycerol-3-phosphate : phosphate antiporter (GLYC3Pt6)
   Phosphate [cytosol] + Glycerol 3-phosphate [extracellular space] → Glycerol 3-phosphate [cytosol] + Phosphate [extracellular space]
   Genes: WP_007926732.1

37. Hexadecanoate transport via proton symport (HDCAt2)
   H+ [extracellular space] + Hexadecanoate (n-C16:0) [extracellular space] → H+ [cytosol] + Hexadecanoate (n-C16:0) [cytosol]
   Genes: WP_028681972.1

38. Hexadecanoate transport via proton symport (HDCAt2pp)
   H+ [periplasm] + Hexadecanoate (n-C16:0) [periplasm] → H+ [cytosol] + Hexadecanoate (n-C16:0) [cytosol]
   Genes: WP_007931667.1 or WP_028681972.1

39. Hexanesulfonate transport via ABC system (HEXSabc)
   ATP [cytosol] + H2O [cytosol] + Hexanesulfonate [extracellular space] → ADP [cytosol] + H+ [cytosol] + Phosphate [cytosol] + Hexanesulfonate [cytosol]

40. Mercury transport (HGt)
   Hg2+ [extracellular space] ⇌ Hg2+ [cytosol]
   Genes: WP_007923288.1

41. L-histidine transport via ABC system (HISabc), EC 3.6.3.21
   ATP [cytosol] + H2O [cytosol] + L-Histidine [extracellular space] → ADP [cytosol] + H+ [cytosol] + L-Histidine [cytosol] + Phosphate [cytosol]
   Genes: WP_009046888.1 and WP_038630561.1 and WP_038630562.1 and WP_038630563.1

42. L histidine reversible transport via proton symport (HISt2r)
   H+ [extracellular space] + L-Histidine [extracellular space] ⇌ H+ [cytosol] + L-Histidine [cytosol]
   Genes: WP_038636428.1

43. Ydroxyphenylacetate transport in via proton symporter (HPACt2r)
   H+ [extracellular space] + 4-Hydroxyphenylacetate [extracellular space] ⇌ H+ [cytosol] + 4-Hydroxyphenylacetate [cytosol]
   Genes: WP_009049324.1

44. L isoleucine reversible transport via proton symport (ILEt2r)
   H+ [extracellular space] + L-Isoleucine [extracellular space] ⇌ H+ [cytosol] + L-Isoleucine [cytosol]
   Genes: WP_009047769.1

45. Inosine transport in via proton symport (INSt2)
   H+ [extracellular space] + Inosine [extracellular space] → H+ [cytosol] + Inosine [cytosol]
   Genes: WP_009046562.1

46. Potassium transport via uniport (facilitated diffusion) (Kt1)
   Potassium [extracellular space] → Potassium [cytosol]
   Genes: WP_009047740.1

47. L leucine reversible transport via proton symport (LEUt2r)
   H+ [extracellular space] + L-Leucine [extracellular space] ⇌ H+ [cytosol] + L-Leucine [cytosol]
   Genes: WP_009047769.1

48. L-leucine transport in via sodium symport (LEUt4rpp)
   L-Leucine [periplasm] + Sodium [periplasm] ⇌ L-Leucine [cytosol] + Sodium [cytosol]
   Genes: WP_009047769.1

49. L LACt3 (L_LACt3)
   L-Lactate [cytosol] + H+ [extracellular space] → H+ [cytosol] + L-Lactate [extracellular space]
   Genes: WP_009049848.1

50. L lysine transport out via proton antiport reversible (LYSt3r)
   L-Lysine [cytosol] + H+ [extracellular space] → H+ [cytosol] + L-Lysine [extracellular space]
   Genes: WP_009050586.1

51. L malate reversible transport via proton symport (MALt2r)
   H+ [extracellular space] + L-Malate [extracellular space] ⇌ H+ [cytosol] + L-Malate [cytosol]
   Genes: WP_016702814.1

52. MAN6P transport inout via proton symport (MAN6Pt6)
   H+ [extracellular space] + D-Mannose 6-phosphate [extracellular space] ⇌ H+ [cytosol] + D-Mannose 6-phosphate [cytosol]

53. L-methionine transport via ABC system (METabc)
   ATP [cytosol] + H2O [cytosol] + L-Methionine [extracellular space] → ADP [cytosol] + H+ [cytosol] + L-Methionine [cytosol] + Phosphate [cytosol]
   Genes: WP_009046423.1 and WP_016703914.1 and WP_038630358.1

54. Magnesium transport in/out via permease (no H+) (MGt5)
   Magnesium [extracellular space] → Magnesium [cytosol]
   Genes: WP_007921578.1 or WP_009042920.1 or WP_009047875.1

55. Manganese transport in via proton symport (MNt2)
   H+ [extracellular space] + Mn2+ [extracellular space] → H+ [cytosol] + Mn2+ [cytosol]
   Genes: WP_038580317.1

56. Sodium proton antiporter (H:NA is 2) (NAt3_2)
   Sodium [cytosol] + 2 H+ [extracellular space] → 2 H+ [cytosol] + Sodium [extracellular space]
   Genes: WP_009049868.1

57. Nitrate transport in via proton symport (NO3t2)
   H+ [extracellular space] + Nitrate [extracellular space] → H+ [cytosol] + Nitrate [cytosol]
   Genes: WP_009047909.1

58. O-antigen unit (O5) translocase (OAO5t3pp)
   H+ [periplasm] + Undecaprenyl diphosphate galactose-rhamnose-mannose-abequose-acetyl [cytosol] → H+ [cytosol] + Undecaprenyl diphosphate galactose-rhamnose-mannose-abequose-acetyl [periplasm]

59. O-antigen unit (O5) translocase (OAO5t3ex)
   Undecaprenyl diphosphate galactose-rhamnose-mannose-abequose-acetyl [periplasm] → Undecaprenyl diphosphate galactose-rhamnose-mannose-abequose-acetyl [extracellular space]

60. Octadecanoate transport via proton symport (OCDCAt2)
   H+ [extracellular space] + Octadecanoate (n-C18:0) [extracellular space] → H+ [cytosol] + Octadecanoate (n-C18:0) [cytosol]
   Genes: WP_028681972.1

61. Octadecanoate transport via proton symport (OCDCAt2pp)
   H+ [periplasm] + Octadecanoate (n-C18:0) [periplasm] → H+ [cytosol] + Octadecanoate (n-C18:0) [cytosol]
   Genes: WP_009047984.1

62. Octadecenoate transport via proton symport (OCDCEAt2pp)
   H+ [periplasm] + Octadecenoate (n-C18:1) [periplasm] → H+ [cytosol] + Octadecenoate (n-C18:1) [cytosol]
   Genes: WP_009047984.1

63. Pdima translocase (PDIMAT)
   Phthiocerol dimycocerosate A (Mtb) [cytosol] → Phthiocerol dimycocerosate A (Mtb) [extracellular space]

64. L phenylalanine reversible transport via proton symport (PHEt2r)
   H+ [extracellular space] + L-Phenylalanine [extracellular space] ⇌ H+ [cytosol] + L-Phenylalanine [cytosol]
   Genes: WP_038636428.1

65. Phosphate transport in/out via three Na+ symporter (PIt7)
   3 Sodium [extracellular space] + Phosphate [extracellular space] → 3 Sodium [cytosol] + Phosphate [cytosol]
   Genes: WP_009046296.1

66. L-proline transport via ABC system (PROabc)
   ATP [cytosol] + H2O [cytosol] + L-Proline [extracellular space] → ADP [cytosol] + H+ [cytosol] + Phosphate [cytosol] + L-Proline [cytosol]
   Genes: WP_009046564.1 and WP_009046565.1 and WP_009047763.1

67. Putrescine transport via ABC system (PTRCabc), EC 3.6.3.31
   ATP [cytosol] + H2O [cytosol] + Putrescine [extracellular space] → ADP [cytosol] + H+ [cytosol] + Phosphate [cytosol] + Putrescine [cytosol]
   Genes: WP_009047162.1 and WP_009047163.1 and WP_009047164.1 and WP_009047165.1

68. Agmatine/putrescine antiporter (periplasm) (AGMPTRCtpp)
   Putrescine [cytosol] + Agmatine [periplasm] ⇌ Agmatine [cytosol] + Putrescine [periplasm]
   Genes: WP_038636428.1

69. L serine reversible transport via proton symport (SERt2r)
   H+ [extracellular space] + L-Serine [extracellular space] ⇌ H+ [cytosol] + L-Serine [cytosol]
   Genes: WP_038630630.1

70. SKMt2
   H+ [extracellular space] + Shikimate [extracellular space] ⇌ H+ [cytosol] + Shikimate [cytosol]
   Genes: WP_028681724.1

71. Sulfate transport in via proton symport (SO4t2)
   H+ [extracellular space] + Sulfate [extracellular space] → H+ [cytosol] + Sulfate [cytosol]
   Genes: WP_038631530.1 or WP_038632067.1

72. Spermidine transport via ABC system (SPMDabc), EC 3.6.3.31
   ATP [cytosol] + H2O [cytosol] + Spermidine [extracellular space] → ADP [cytosol] + H+ [cytosol] + Phosphate [cytosol] + Spermidine [cytosol]
   Genes: WP_009047162.1 and WP_009047163.1 and WP_009047164.1 and WP_009047165.1

73. Sulfur diffusion (St)
   Sulfur [extracellular space] ⇌ Sulfur [cytosol]
   Genes: none (spontaneous)

74. Sucrose transport via PEP:Pyr PTS (SUCpts)
   Phosphoenolpyruvate [cytosol] + Sucrose [extracellular space] → Pyruvate [cytosol] + Sucrose 6-phosphate [cytosol]
   Genes: WP_016703477.1

75. Sulfate transport via ABC system (SULabc), EC 3.6.3.25
   ATP [cytosol] + H2O [cytosol] + Sulfate [extracellular space] → ADP [cytosol] + H+ [cytosol] + Phosphate [cytosol] + Sulfate [cytosol]
   Genes: WP_038631933.1

76. Trehalose transport via PEP:Pyr PTS (TREpts), EC 2.7.1.69
   Phosphoenolpyruvate [cytosol] + Trehalose [extracellular space] → Pyruvate [cytosol] + Alpha,alpha'-Trehalose 6-phosphate [cytosol]

77. L tryptophan reversible transport via proton symport (TRPt2r)
   H+ [extracellular space] + L-Tryptophan [extracellular space] ⇌ H+ [cytosol] + L-Tryptophan [cytosol]
   Genes: WP_038630939.1

78. Thiosulfate transport via ABC system (TSULabc), EC 3.6.3.25
   ATP [cytosol] + H2O [cytosol] + Thiosulfate [extracellular space] → ADP [cytosol] + H+ [cytosol] + Phosphate [cytosol] + Thiosulfate [cytosol]
   Genes: WP_038631933.1

79. Tetradecanoate transport via proton symport (TTDCAt2)
   H+ [extracellular space] + Tetradecanoate (n-C14:0) [extracellular space] → H+ [cytosol] + Tetradecanoate (n-C14:0) [cytosol]
   Genes: WP_028681972.1

80. L tyrosine reversible transport via proton symport (TYRt2r)
   H+ [extracellular space] + L-Tyrosine [extracellular space] ⇌ H+ [cytosol] + L-Tyrosine [cytosol]
   Genes: WP_038636428.1

81. Uracil transport in via proton symport (URAt2)
   H+ [extracellular space] + Uracil [extracellular space] → H+ [cytosol] + Uracil [cytosol]
   Genes: WP_009050776.1 or WP_038631160.1 or WP_038631666.1

82. Urate permease (URATEt_1)
   H+ [extracellular space] + Urate [extracellular space] ⇌ H+ [cytosol] + Urate [cytosol]
   Genes: WP_038634222.1

83. L valine reversible transport via proton symport (VALt2r)
   H+ [extracellular space] + L-Valine [extracellular space] ⇌ H+ [cytosol] + L-Valine [cytosol]
   Genes: WP_009047769.1

84. Xanthine transport in via proton symport (XANt2)
   H+ [extracellular space] + Xanthine [extracellular space] → H+ [cytosol] + Xanthine [cytosol]
   Genes: WP_009048851.1 or WP_038634222.1

85. D-xylose transport in via proton symport (XYLt2)
   H+ [extracellular space] + D-Xylose [extracellular space] → H+ [cytosol] + D-Xylose [cytosol]
   Genes: WP_038634407.1

86. Zinc transport out via antiport (ZN2t4)
   Zinc [cytosol] + H+ [extracellular space] + Potassium [extracellular space] → H+ [cytosol] + Potassium [cytosol] + Zinc [extracellular space]
   Genes: WP_028684166.1

Genes: WP_009046999.1, WP_016704812.1, WP_038630668.1, WP_009046562.1, WP_038636428.1, WP_038634461.1, WP_038634463.1, WP_038634466.1, WP_007924276.1, WP_080710541.1, WP_038636608.1, WP_028684166.1, WP_009047875.1, WP_038636416.1, WP_009049020.1, WP_038630525.1, WP_038632194.1, WP_016704014.1, WP_038583509.1, WP_016704167.1, WP_009046694.1, WP_009050559.1, WP_038630466.1, WP_038632766.1, WP_038632767.1, WP_038635962.1, WP_009049135.1, WP_038632590.1, WP_038632592.1, WP_038630593.1, WP_038630594.1, WP_016702814.1, WP_009048473.1, WP_038631148.1, WP_038632208.1, WP_038630605.1, WP_009050988.1, WP_038631451.1, WP_038632810.1, WP_009048633.1, WP_009046424.1, WP_028683863.1, WP_038630355.1, WP_038630356.1, WP_009046575.1, WP_009048220.1, WP_038575036.1, WP_009047106.1, WP_009047107.1, WP_025806519.1, WP_038630656.1, WP_009046564.1, WP_009046565.1, WP_009047763.1, WP_007926732.1, WP_028681972.1, WP_007931667.1, WP_007923288.1, WP_009046888.1, WP_038630561.1, WP_038630562.1, WP_038630563.1, WP_009049324.1, WP_009047769.1, WP_009047740.1, WP_009049848.1, WP_009050586.1, WP_009046423.1, WP_016703914.1, WP_038630358.1, WP_007921578.1, WP_009042920.1, WP_038580317.1, WP_009049868.1, WP_009047909.1, WP_009047984.1, WP_009046296.1, WP_009047162.1, WP_009047163.1, WP_009047164.1, WP_009047165.1, WP_038630630.1, WP_028681724.1, WP_038631530.1, WP_038632067.1, WP_016703477.1, WP_038631933.1, WP_038630939.1, WP_009050776.1, WP_038631160.1, WP_038631666.1, WP_038634222.1, WP_009048851.1, WP_038634407.1